A KEGG organism pathway
Organism: Cetorhinus maximus (basking shark)
The steps and any description are KEGG's general ones. This genome's genes are matched to them by orthology.
Only part of this genome's gene assignments is listed here.

[Reactions]
  Coniferyl alcohol <=> Guaiacyl lignin (R02596, EC 1.11.1.7). Catalysed by peroxiredoxin 6: prdx6 (144692569).
  Sinapyl alcohol <=> Syringyl lignin (R03919, EC 1.11.1.7). Catalysed by peroxiredoxin 6: prdx6.
  5-Hydroxyconiferyl alcohol <=> 5-Hydroxy-guaiacyl lignin (R07443, EC 1.11.1.7). Catalysed by peroxiredoxin 6: prdx6.
  4-Coumaryl alcohol <=> p-Hydroxyphenyl lignin (R04007, EC 1.11.1.7). Catalysed by peroxiredoxin 6: prdx6.

This pathway is Phenylpropanoid biosynthesis - Cetorhinus maximus (basking shark).
KEGG pathway cmam00940
Class: Metabolism > Biosynthesis of other secondary metabolites
